LPS lipid A biosynthesis in Natronincola ferrireducens

Class: Bacterial outer membrane biogenesis. Proteins placed by automatic annotation (unreviewed entries).

Member: UDP-N-acetylglucosamine diphosphorylase (EC 2.7.7.23); glucosamine-1-phosphate N-acetyltransferase (EC 2.3.1.157). Genes: glmU (SAMN05660472_00064, A0A1G8WXD9)
  N-acetyl-alpha-D-glucosamine 1-phosphate + UTP + H(+) = UDP-N-acetyl-alpha-D-glucosamine + diphosphate [RHEA:13509]
  alpha-D-glucosamine 1-phosphate + acetyl-CoA = N-acetyl-alpha-D-glucosamine 1-phosphate + CoA + H(+) [RHEA:13725]
